Organism: Zostera marina
Source: MapMan bin assignment (PLAZA 5.0)

Genes assigned to this bin (1):
- Zosma03g26980

MapMan bin: Chromatin organisation > histone chaperone activities > HIRA histone chaperone complex > component CABIN1
Identifier: 12.2.3.3
Parent bin: Chromatin organisation > histone chaperone activities > HIRA histone chaperone complex
